Oxidoreductases: acting on other nitrogenous compounds as donors (EC 1.7) in the metabolic network rhea_SYNY3 of Synechocystis sp. (strain ATCC 27184 / PCC 6803 / Kazusa)

- nitrate reductase (quinone): nitrite + a quinone + H2O <=> a quinol + nitrate [generic compartment 1]. Genes: narB. EC 1.7.5.1
- preQ1 synthase: 7-aminomethyl-7-carbaguanine + 2 NADP(+) <=> 2 NADPH + 3 H(+) + 7-cyano-7-carbaguanine [generic compartment 1]. Genes: queF. EC 1.7.1.13
